(S)-3-hydroxy-3-methylglutaryl-CoA degradation in Botrytis fragariae

Class: Metabolic intermediate metabolism. Proteins placed by automatic annotation (unreviewed entries).

Sub-pathway: acetoacetate from (S)-3-hydroxy-3-methylglutaryl-CoA
Step 1 of 1: hydroxymethylglutaryl-CoA lyase (EC 4.1.3.4). Genes: Bfra_010942 (A0A8H6ALM2)
  (3S)-3-hydroxy-3-methylglutaryl-CoA = acetoacetate + acetyl-CoA [RHEA:24404]
